MapMan bin: Cellular respiration > oxidative phosphorylation > NADH dehydrogenase complex > non-core modules > component NduFS5
Species: Prasinoderma coloniale
Database: MapMan bin assignment (PLAZA 5.0)
Identifier: 2.4.1.4.4
Parent bin: Cellular respiration > oxidative phosphorylation > NADH dehydrogenase complex > non-core modules

Genes assigned to this bin (1):
- PRCOL_00004016
